A KEGG organism pathway
Organism: Leptothrix cholodnii (Prokaryotes > Bacteria > Betaproteobacteria > Leptothrix)
The steps and any description are KEGG's general ones. This genome's genes are matched to them by orthology.

## Reaction sequence 1 (genes listed for only part of it)
(1) L-Leucine <=> 4-Methyl-2-oxopentanoate. L-Leucine + 2-Oxoglutarate <=> 4-Methyl-2-oxopentanoate + L-Glutamate (R01090, EC 2.6.1.42). Catalysed by branched-chain amino acid aminotransferase: Lcho_1301.
(2) 4-Methyl-2-oxopentanoate + Enzyme N6-(lipoyl)lysine => [Dihydrolipoyllysine-residue (2-methylpropanoyl)transferase] S-(3-methylbutanoyl)dihydrolipoyllysine. Reaction R07601 then R07602. No gene is listed for this step.
(3) [Dihydrolipoyllysine-residue (2-methylpropanoyl)transferase] S-(3-methylbutanoyl)dihydrolipoyllysine => 3-Methylbutanoyl-CoA + Enzyme N6-(dihydrolipoyl)lysine. Reaction R04097. No gene is listed for this step.
(4) Enzyme N6-(dihydrolipoyl)lysine => Enzyme N6-(lipoyl)lysine. Enzyme N6-(dihydrolipoyl)lysine + NAD+ <=> Enzyme N6-(lipoyl)lysine + NADH + H+ (R07618, EC 1.8.1.4). Catalysed by dihydrolipoyl dehydrogenase: Lcho_1648, Lcho_2881.
(5) From the product of step 3: 3-Methylbutanoyl-CoA => 3-Methylcrotonyl-CoA. 3-Methylbutanoyl-CoA + FAD <=> 3-Methylcrotonyl-CoA + FADH2 (R04095, EC 1.3.8.4, 1.3.8.7). Catalysed by acyl-CoA dehydrogenase: Lcho_1213; isovaleryl-CoA dehydrogenase: Lcho_2119.
(6) 3-Methylcrotonyl-CoA => 3-Methylglutaconyl-CoA. ATP + 3-Methylcrotonyl-CoA + HCO3- <=> ADP + Orthophosphate + 3-Methylglutaconyl-CoA (R04138, EC 6.4.1.4). Catalysed by 3-methylcrotonyl-CoA carboxylase alpha subunit: Lcho_2116; 3-methylcrotonyl-CoA carboxylase beta subunit: Lcho_2118.
(7) 3-Methylglutaconyl-CoA <=> (S)-3-Hydroxy-3-methylglutaryl-CoA. (S)-3-Hydroxy-3-methylglutaryl-CoA <=> 3-Methylglutaconyl-CoA + H2O (R02085, EC 4.2.1.18). Catalysed by methylglutaconyl-CoA hydratase: Lcho_1196, Lcho_2117.
(8) (S)-3-Hydroxy-3-methylglutaryl-CoA => Acetoacetate. (S)-3-Hydroxy-3-methylglutaryl-CoA <=> Acetyl-CoA + Acetoacetate (R01360, EC 4.1.3.4). Catalysed by hydroxymethylglutaryl-CoA lyase: Lcho_0036, Lcho_0438, Lcho_0445, Lcho_2115.

## Reaction sequence 2 (genes listed for only part of it)
(1) Propanoyl-CoA => (S)-Methylmalonyl-CoA. ATP + Propanoyl-CoA + HCO3- <=> ADP + Orthophosphate + (S)-Methylmalonyl-CoA (R01859, EC 6.4.1.3). Catalysed by propionyl-CoA carboxylase alpha subunit: Lcho_2693; propionyl-CoA carboxylase beta subunit: Lcho_2694.
(2) (S)-Methylmalonyl-CoA <=> (R)-Methylmalonyl-CoA. Reaction R02765. No gene is listed for this step.
(3) (R)-Methylmalonyl-CoA <=> Succinyl-CoA (R00833, EC 5.4.99.2). Catalysed by methylmalonyl-CoA mutase: Lcho_2697.

## Further reactions
* (S)-2-Methylbutanoyl-CoA => 2-Methylbut-2-enoyl-CoA. (S)-2-Methylbutanoyl-CoA + Acceptor <=> 2-Methylbut-2-enoyl-CoA + Reduced acceptor (R03172, EC 1.3.8.1, 1.3.8.7). Catalysed by butyryl-CoA dehydrogenase: Lcho_4207; acyl-CoA dehydrogenase: Lcho_1213.
* 2-Methylbut-2-enoyl-CoA => (2S,3S)-3-Hydroxy-2-methylbutanoyl-CoA. (2S,3S)-3-Hydroxy-2-methylbutanoyl-CoA <=> 2-Methylbut-2-enoyl-CoA + H2O (R04204, EC 4.2.1.17). Catalysed by enoyl-CoA hydratase: Lcho_0266.
* 2-Methylacetoacetyl-CoA => Propanoyl-CoA + Acetyl-CoA. Propanoyl-CoA + Acetyl-CoA <=> CoA + 2-Methylacetoacetyl-CoA (R00927, EC 2.3.1.16). Catalysed by acetyl-CoA acyltransferase: Lcho_4030.
* Acetyl-CoA <=> Acetoacetyl-CoA. 2 Acetyl-CoA <=> CoA + Acetoacetyl-CoA (R00238, EC 2.3.1.16, 2.3.1.9). Catalysed by acetyl-CoA C-acetyltransferase: Lcho_0040, Lcho_2086, Lcho_2370, Lcho_3854, Lcho_4205; acetyl-CoA acyltransferase: Lcho_4030.
* 2-Methylpropanoyl-CoA => 2-Methylprop-2-enoyl-CoA. 2-Methylpropanoyl-CoA + Acceptor <=> 2-Methylprop-2-enoyl-CoA + Reduced acceptor (R02661, EC 1.3.8.1, 1.3.8.7). Catalysed by butyryl-CoA dehydrogenase: Lcho_4207; acyl-CoA dehydrogenase: Lcho_1213.
* 2-Methylprop-2-enoyl-CoA => (S)-3-Hydroxyisobutyryl-CoA. 2-Methylprop-2-enoyl-CoA + H2O <=> (S)-3-Hydroxyisobutyryl-CoA (R04224, EC 4.2.1.17). Catalysed by enoyl-CoA hydratase: Lcho_0266.
* (S)-Methylmalonate semialdehyde => Methylmalonate. (S)-Methylmalonate semialdehyde + NAD+ + H2O <=> Methylmalonate + NADH + H+ (R03869, EC 1.2.1.3). Catalysed by aldehyde dehydrogenase (NAD+): Lcho_0928.
* Methylmalonate => (R)-Methylmalonyl-CoA. Methylmalonate + CoA + ATP <=> (R)-Methylmalonyl-CoA + AMP + Diphosphate (R03383, EC 6.2.1.-). Catalysed by malonyl-CoA/methylmalonyl-CoA synthetase: Lcho_1293.
* 3-Methylcrotonyl-CoA <=> 3-Hydroxyisovaleryl-CoA. 3-Hydroxyisovaleryl-CoA <=> 3-Methylcrotonyl-CoA + H2O (R04137, EC 4.2.1.17). Catalysed by enoyl-CoA hydratase: Lcho_0266.
* Acetoacetate <=> Acetoacetyl-CoA. Succinyl-CoA + Acetoacetate <=> Succinate + Acetoacetyl-CoA (R00410, EC 2.8.3.5). Catalysed by 3-oxoacid CoA-transferase subunit A: Lcho_1984; 3-oxoacid CoA-transferase subunit B: Lcho_1983.
* L-Valine <=> 3-Methyl-2-oxobutanoic acid. L-Valine + 2-Oxoglutarate <=> 3-Methyl-2-oxobutanoic acid + L-Glutamate (R01214, EC 2.6.1.42). Catalysed by branched-chain amino acid aminotransferase: Lcho_1301.
* 2-Methyl-3-oxopropanoate => Propanoyl-CoA. 2-Methyl-3-oxopropanoate + CoA + NAD+ <=> Propanoyl-CoA + CO2 + NADH + H+ (R00922, EC 1.2.1.27). Catalysed by malonate-semialdehyde dehydrogenase (acetylating) / methylmalonate-semialdehyde dehydrogenase: Lcho_3332.
* L-Isoleucine <=> (S)-3-Methyl-2-oxopentanoic acid. L-Isoleucine + 2-Oxoglutarate <=> (S)-3-Methyl-2-oxopentanoic acid + L-Glutamate (R02199, EC 2.6.1.42). Catalysed by branched-chain amino acid aminotransferase: Lcho_1301.
* L-3-Aminoisobutanoate <=> (S)-Methylmalonate semialdehyde. L-Alanine + (S)-Methylmalonate semialdehyde <=> Pyruvate + L-3-Aminoisobutanoate (R04187, EC 2.6.1.18). Catalysed by beta-alanine--pyruvate transaminase: Lcho_1742.
* L-3-Aminoisobutanoate <=> (S)-Methylmalonate semialdehyde. L-3-Aminoisobutanoate + 2-Oxoglutarate <=> (S)-Methylmalonate semialdehyde + L-Glutamate (R04188, EC 2.6.1.22). Catalysed by 4-aminobutyrate aminotransferase / (S)-3-amino-2-methylpropionate transaminase / 5-aminovalerate transaminase: Lcho_2002.

This pathway is Valine, leucine and isoleucine degradation - Leptothrix cholodnii.
KEGG pathway lch00280
Class: Metabolism > Amino acid metabolism
